1,4-dihydroxy-2-naphthoate biosynthesis in Hymenobacter chitinivorans DSM 11115

Class: Quinol/quinone metabolism. Proteins placed by automatic annotation (unreviewed entries).

Sub-pathway: 1,4-dihydroxy-2-naphthoate from chorismate
Step 2 of 7: 2-succinyl-5-enolpyruvyl-6-hydroxy-3-cyclohexene-1-carboxylic-acid synthase (EC 2.2.1.9). Genes: menD (CLV45_2643, A0A2M9BTC3)
  isochorismate + 2-oxoglutarate + H(+) = 5-enolpyruvoyl-6-hydroxy-2-succinyl-cyclohex-3-ene-1-carboxylate + CO2 [RHEA:25593]
Step 6 of 7: 1,4-dihydroxy-2-naphthoyl-CoA synthase (EC 4.1.3.36). Genes: menB (CLV45_2644, A0A2M9BTD6)
  2-succinylbenzoyl-CoA + H(+) = 1,4-dihydroxy-2-naphthoyl-CoA + H2O [RHEA:26562]
